MapMan bin: Photosynthesis > CAM/C4 photosynthesis > phosphoenolpyruvate (PEP) carboxylase activity > PEP carboxylase regulatory kinase (PPCK)
Species: Lolium perenne
Database: MapMan bin assignment (PLAZA 5.0)
Identifier: 1.4.1.2
Parent bin: Photosynthesis > CAM/C4 photosynthesis > phosphoenolpyruvate (PEP) carboxylase activity

Genes assigned to this bin (7):
V3.Lp_chr2_0G17896 V3.Lp_chr6_0G10372 V3.Lp_chr6_0G10378 V3.Lp_chr6_0G10416 V3.Lp_chr6_0G19978 V3.Lp_chr6_0G19984 V3.Lp_chr6_0G20008
